L-phenylalanine biosynthesis in Limibacillus halophilus

Class: Amino-acid biosynthesis. Proteins placed by automatic annotation (unreviewed entries).

Sub-pathway: phenylpyruvate from prephenate
Step 1 of 1: prephenate dehydratase (EC 4.2.1.51). Genes: FHR98_002395 (A0A839SUC6)
  prephenate + H(+) = 3-phenylpyruvate + CO2 + H2O [RHEA:21648]
